# Carbapenem biosynthesis - Phyllobacterium meliloti
KEGG pathway pmel00332
Organism: Phyllobacterium meliloti (Prokaryotes > Bacteria > Alphaproteobacteria > Phyllobacterium)
Projected from a reference pathway through KEGG orthologs, so not all of it need apply to this organism.
Only part of this genome's gene assignments is listed here.
Class: Metabolism > Biosynthesis of other secondary metabolites

Reactions
L-Glutamate => L-Glutamyl 5-phosphate. ATP + L-Glutamate <=> ADP + L-Glutamyl 5-phosphate (R00239, EC 2.7.2.11). Catalysed by glutamate 5-kinase: proB (LLE53_016545).
